Nitrogen metabolism - Streptomyces atratus
KEGG pathway sata00910
Organism: Streptomyces atratus (Prokaryotes > Bacteria > Actinomycetota > Streptomyces)
Derived from the reference map by orthology, which does not show that the pathway is active here.
Only part of this genome's gene assignments is listed here.
Class: Metabolism > Energy metabolism

Reactions:
Nitrite => Ammonia. Ammonia + 3 NAD+ + 2 H2O <=> Nitrite + 3 NADH + 3 H+ (R00787, EC 1.7.1.15). Catalysed by nitrite reductase (NADH) large subunit: C5746_03450; nitrite reductase (NADH) small subunit: C5746_03445.
Ammonia => L-Glutamine. ATP + L-Glutamate + Ammonia <=> ADP + Orthophosphate + L-Glutamine (R00253, EC 6.3.1.2). Catalysed by glutamine synthetase: C5746_08515, glnA (C5746_12015), C5746_12100, glnA (C5746_12280).
L-Glutamate <=> Ammonia. L-Glutamate + NAD+ + H2O <=> 2-Oxoglutarate + Ammonia + NADH + H+ (R00243, EC 1.4.1.2, 1.4.1.3). Catalysed by glutamate dehydrogenase (NAD(P)+): C5746_35990; glutamate dehydrogenase: C5746_16345.
L-Glutamate <=> Ammonia. L-Glutamate + NADP+ + H2O <=> 2-Oxoglutarate + Ammonia + NADPH + H+ (R00248, EC 1.4.1.13, 1.4.1.3, 1.4.1.4). Catalysed by glutamate dehydrogenase (NAD(P)+): C5746_35990; glutamate dehydrogenase (NADP+): C5746_26195; glutamate synthase (NADPH) large chain: C5746_11105; glutamate synthase (NADPH) small chain: gltD (C5746_04085), gltD (C5746_11100).
L-Glutamine => L-Glutamate. 2 L-Glutamate + NADP+ <=> L-Glutamine + 2-Oxoglutarate + NADPH + H+ (R00114, EC 1.4.1.13). Catalysed by glutamate synthase (NADPH) large chain: C5746_11105; glutamate synthase (NADPH) small chain: gltD.
CO2 => HCO3-. HCO3- + H+ <=> CO2 + H2O (R10092, EC 4.2.1.1). Catalysed by carbonic anhydrase: C5746_01940, C5746_11465, C5746_19195, C5746_26895.
HCO3- + Cyanate => Carbamate. Cyanate + H+ + HCO3- <=> CO2 + Carbamate (R03546, EC 4.2.1.104). Catalysed by cyanate lyase: cynS (C5746_01945).
2-Nitropropane => Nitrite. Ethylnitronate + Oxygen + Reduced FMN <=> Acetaldehyde + Nitrite + FMN + H2O (R00025, EC 1.13.12.16). Catalysed by nitronate monooxygenase: C5746_13750, C5746_42050.

Other genes on the map:
C5746_03440: MFS transporter [K02575]
C5746_13395: MFS transporter [K02575]
